Organism: Micrococcus flavus. Proteins placed by automatic annotation (unreviewed entries).

Sub-pathway: IMP from hypoxanthine
Step 1 of 1: hypoxanthine phosphoribosyltransferase (EC 2.4.2.8). Genes: BJ976_002076 (A0A4Y8X0K6)
  IMP + diphosphate = hypoxanthine + 5-phospho-alpha-D-ribose 1-diphosphate [RHEA:17973]
  GMP + diphosphate = guanine + 5-phospho-alpha-D-ribose 1-diphosphate [RHEA:25424]

Pathway: IMP biosynthesis via salvage pathway (purine metabolism) in Micrococcus flavus.
